One subsystem of AGORA2 Kallipyga gabonensis DSM 100575, a genome-scale metabolic model of Kallipyga gabonensis DSM 100575, version 2.01: 91 reactions and 95 genes.
Reactions are grouped by the subsystem they have in other AGORA2 strains.

- ATP + Water -> ADP + proton + hydrogenphosphate in the cytoplasm. Demand for ATP, Cytosolic, no gene assigned.
- -> DNA replication in the cytoplasm. DNA replication, encoded by (BN2373_RS06525 and BN2373_RS03120 and BN2373_RS03140 and BN2373_RS04280 and BN2373_RS03125 and BN2373_RS02145 and BN2373_RS06885 and BN2373_RS06880 and BN2373_RS06425 and BN2373_RS00495 and BN2373_RS03145 and BN2373_RS06590 and BN2373_RS00865) or BN2373_RS05330 or BN2373_RS06680.
- -> Protein biosynthesis in the cytoplasm. Protein biosynthesis, encoded by (BN2373_RS05700 and BN2373_RS00595 and BN2373_RS06640 and BN2373_RS05315 and BN2373_RS00625 and BN2373_RS05710 and BN2373_RS00690 and BN2373_RS04130 and BN2373_RS07720 and BN2373_RS05310 and BN2373_RS00715 and BN2373_RS01015 and BN2373_RS06990 and BN2373_RS00590 and BN2373_RS04735 and BN2373_RS06565 and BN2373_RS05420 and BN2373_RS04275 and BN2373_RS07375 and BN2373_RS00640 and BN2373_RS07370 and BN2373_RS01310 and BN2373_RS04285 and BN2373_RS05355 and BN2373_RS07645 and BN2373_RS04625 and BN2373_RS00585 and BN2373_RS00655 and BN2373_RS00700 and BN2373_RS05425 and BN2373_RS05400 and BN2373_RS04185 and BN2373_RS00710 and BN2373_RS00685 and BN2373_RS00660 and BN2373_RS06260 and BN2373_RS07100 and BN2373_RS05360 and BN2373_RS00575 and BN2373_RS05275 and BN2373_RS00650 and BN2373_RS04740 and BN2373_RS00530 and BN2373_RS07335 and BN2373_RS05210 and BN2373_RS00510 and BN2373_RS07710 and BN2373_RS00665 and BN2373_RS00725 and BN2373_RS00675 and BN2373_RS00680 and BN2373_RS06275 and BN2373_RS00635 and BN2373_RS06725 and BN2373_RS07340 and BN2373_RS00705 and BN2373_RS00645 and BN2373_RS06435 and BN2373_RS02575 and BN2373_RS07390 and BN2373_RS00670 and BN2373_RS01330 and BN2373_RS07715 and BN2373_RS06265 and BN2373_RS07400 and BN2373_RS06325 and BN2373_RS00695 and BN2373_RS02435 and BN2373_RS00720) or BN2373_RS01010 or BN2373_RS04655 or BN2373_RS06120 or BN2373_RS01315.
- -> RNA transcription in the cytoplasm. RNA transcription, encoded by BN2373_RS00580 and BN2373_RS06690 and (BN2373_RS05405 or BN2373_RS05410) and BN2373_RS06520 and (BN2373_RS05405 or BN2373_RS05410) and BN2373_RS07770 and BN2373_RS03150.
Boundary reactions, cytoplasm, leaves the system: teichuronic acid (GlcA + GalNac, 45 repeating unit).
Boundary reactions, extracellular, both ways: 1,2-Diacyl-sn-glycerol (dioctadecanoyl, n-C18:0); meso-2,6-Diaminoheptanedioate; 4-hydroxybenzoate; Acetate; Acetaldehyde; N-acetyl-D-glucosamine; Adenosine; S-Adenosyl-L-homocysteine; S-Adenosyl-L-methionine; Arbutin; L-arginine; L-aspartate; Biotin; calcium(2+); Cadmium; chorismate; Chloride; Carbon dioxide; Co2+; chromate; Cu2+; L-cysteine; Ethanol; Fe2+; Fe3+; Folate; D-Fructose; D-Galactose; galactitol; D-Glucosamine; D-glucose; L-glutamate; Glycine; Glycerol; Gly-Cys; Guanosine; Reduced glutathione; proton; Water; Hg2+; L-histidine; L-isoleucine; Chicory inulin; potassium; L-leucine; L-lysine; Maltose; D-Mannose; Melibiose; L-methionine; magnesium; Mn2+; D-Mannitol; Sodium; Nicotinate; Ammonium; O2; Ornithine; Lead; L-phenylalanine; Protoheme; hydrogenphosphate; (R)-Pantothenate; L-proline; Putrescine; Pyridoxal; Raffinose; D-ribose; Riboflavin; Salicin; D-glucitol; L-serine; Siroheme; sulfate; Spermidine; Succinate; Sucrose; Thiamin; Trehalose; L-tryptophan; L-tyrosine; uracil; L-valine; Zinc.
Boundary reactions, cytoplasm, both ways: Produced biomass; Peptidoglycan polymer (n-1 subunits).

Subsystem: Exchange/demand reaction